D-alanine biosynthesis in Prevotella communis

Class: Amino-acid biosynthesis. Proteins placed by automatic annotation (unreviewed entries).

Sub-pathway: D-alanine from L-alanine
Step 1 of 1: alanine racemase (EC 5.1.1.1). Genes: SAMN04487901_11341 (A0A1G7YDC6)
  L-alanine = D-alanine [RHEA:20249]
